Calvin cycle

Organism: Sorghum bicolor
Source: SorghumCyc 1.0.1 (computationally predicted pathway/genome database)

Identifier: CALVIN-PWY
Synonyms: photosynthetic dark reactions; photosynthetic CO2 fixation; reductive pentose phosphate pathway; Calvin-Benson-Bassham cycle; photosynthesis - dark reaction; carbon fixation; Calvin-Benson cycle
Pathway class: Sugars; CO2 Fixation; Photosynthesis
Linked pathways: fructose-6-phosphate -> Biosynthesis
Expected taxonomic range: Bacteria; Viridiplantae
Evidence: computational

Reactions in order:
1. dihydroxy-acetone-phosphate + D-glyceraldehyde-3-phosphate => fructose-1,6-bisphosphate (EC 4.1.2.13; F16ALDOLASE-RXN)
   enzyme: fructose-bisphosphate aldolase, cytoplasmic isozyme 1, putative, expressed, encoded by Sb03g008050.1 (SB03G008050.1), Sb03g043140.1 (SB03G043140.1), Sb10g023850.1 (SB10G023850.1), Sb08g004500.1 (SB08G004500.1), Sb05g004590.1 (SB05G004590.1), Sb04g019020.1 (SB04G019020.1)
   enzyme: fructose-bisphosphate aldolase, encoded by Sb04g001123.1 (SB04G001123.1), Sb01g046740.1 (SB01G046740.1), Sb01g021020.1 (SB01G021020.1)
   enzyme: unnamed (annotated "PENTOSE-P-PWY"), encoded by Sb10g009360.1 (SB10G009360.1)
   follows step 9
2. fructose-1,6-bisphosphate + H2O => fructose-6-phosphate + phosphate (EC 3.1.3.11; F16BDEPHOS-RXN)
   enzyme: fructose-1,6-bisphosphatase, chloroplast precursor, putative, expressed, encoded by Sb01g039980.1 (SB01G039980.1), Sb01g039980.2 (SB01G039980.2), Sb03g040900.1 (SB03G040900.1), Sb03g040900.2 (SB03G040900.2), Sb03g040900.3 (SB03G040900.3), Sb10g026540.1 (SB10G026540.1), Sb09g021620.1 (SB09G021620.1), Sb09g021620.2 (SB09G021620.2)
3. fructose-6-phosphate + D-glyceraldehyde-3-phosphate => D-erythrose-4-phosphate + D-xylulose-5-phosphate (EC 2.2.1.1; 2TRANSKETO-RXN)
   enzyme: transketolase, encoded by Sb10g002960.1 (SB10G002960.1), Sb09g020140.1 (SB09G020140.1), Sb02g005410.1 (SB02G005410.1), Sb02g005380.1 (SB02G005380.1)
   enzyme: transketolase, chloroplast precursor, putative, expressed, encoded by Sb10g002220.1 (SB10G002220.1), Sb10g002250.1 (SB10G002250.1), Sb09g005230.1 (SB09G005230.1), Sb06g004280.1 (SB06G004280.1)
4. D-xylulose-5-phosphate => D-ribulose-5-phosphate (EC 5.1.3.1; RIBULP3EPIM-RXN)
   enzyme: ribulose-phosphate 3-epimerase, chloroplast precursor, putative, expressed, encoded by Sb02g029250.1 (SB02G029250.1), Sb01g045920.1 (SB01G045920.1), Sb01g045920.2 (SB01G045920.2), Sb01g045920.3 (SB01G045920.3)
   follows step 12
5. D-ribulose-5-phosphate + ATP => D-ribulose-1,5-bisphosphate + ADP (EC 2.7.1.19; PHOSPHORIBULOKINASE-RXN)
   enzyme: ras-related protein Rab-2-B, putative, expressed, encoded by Sb03g025350.1 (SB03G025350.1), Sb03g030650.1 (SB03G030650.1), Sb03g032810.1 (SB03G032810.1), Sb03g039850.1 (SB03G039850.1), Sb02g005790.1 (SB02G005790.1), Sb02g007030.1 (SB02G007030.1), Sb02g007030.2 (SB02G007030.2), Sb02g008790.1 (SB02G008790.1), Sb02g018890.1 (SB02G018890.1), Sb02g022140.1 (SB02G022140.1), Sb01g044440.1 (SB01G044440.1), Sb01g044440.2 (SB01G044440.2), Sb01g044550.1 (SB01G044550.1), Sb02g030540.1 (SB02G030540.1), Sb02g033930.1 (SB02G033930.1), Sb02g039720.1 (SB02G039720.1), Sb02g040430.1 (SB02G040430.1), Sb01g001690.1 (SB01G001690.1), Sb01g002980.1 (SB01G002980.1), Sb01g002980.2 (SB01G002980.2), Sb01g003310.1 (SB01G003310.1), Sb01g046830.1 (SB01G046830.1), Sb01g047150.1 (SB01G047150.1), Sb01g012480.1 (SB01G012480.1), Sb01g020220.1 (SB01G020220.1), Sb0012s021070.1 (SB0012S021070.1), Sb10g021730.1 (SB10G021730.1), Sb10g027890.1 (SB10G027890.1), Sb10g030070.1 (SB10G030070.1), Sb09g000540.1 (SB09G000540.1), Sb09g000550.1 (SB09G000550.1), Sb09g006665.1 (SB09G006665.1), Sb09g008430.1 (SB09G008430.1), Sb09g022670.1 (SB09G022670.1), Sb09g025620.1 (SB09G025620.1), Sb09g025640.1 (SB09G025640.1), Sb09g026820.1 (SB09G026820.1), Sb09g028560.1 (SB09G028560.1), Sb08g022680.1 (SB08G022680.1), Sb08g022680.2 (SB08G022680.2), Sb08g022680.3 (SB08G022680.3), Sb07g026600.1 (SB07G026600.1), Sb06g017650.1 (SB06G017650.1), Sb06g019620.1 (SB06G019620.1), Sb06g034200.1 (SB06G034200.1), Sb04g024320.1 (SB04G024320.1), Sb04g033160.1 (SB04G033160.1), Sb03g001085.1 (SB03G001085.1)
   enzyme: dynamin-related protein 3A, putative, expressed, encoded by Sb03g044010.1 (SB03G044010.1), Sb06g012270.1 (SB06G012270.1)
   enzyme: uridine/cytidine kinase-like 1, putative, expressed, encoded by Sb02g029240.1 (SB02G029240.1), Sb08g023067.1 (SB08G023067.1), Sb07g026320.1 (SB07G026320.1), Sb04g000210.1 (SB04G000210.1), Sb04g000210.2 (SB04G000210.2), Sb04g000210.3 (SB04G000210.3)
   enzyme: phosphate import ATP-binding protein pstB 1, putative, expressed, encoded by Sb10g028530.1 (SB10G028530.1)
   enzyme: expressed protein, encoded by Sb06g005690.1 (SB06G005690.1)
   enzyme: phosphoribulokinase, chloroplast precursor, putative, expressed, encoded by Sb06g027270.1 (SB06G027270.1), Sb04g030950.1 (SB04G030950.1), Sb04g030950.2 (SB04G030950.2)
   enzyme: ADP-ribosylation factor 1, putative, expressed, encoded by Sb01g033450.1 (SB01G033450.1)
   follows step 13
6. D-ribulose-1,5-bisphosphate + CO2 + H2O => 2 3-phosphoglycerate + 2 H+ (EC 4.1.1.39; RIBULOSE-BISPHOSPHATE-CARBOXYLASE-RXN)
   enzyme: electron transport, encoded by Sb03g020182.1 (SB03G020182.1), Sb07g006425.1 (SB07G006425.1), Sb06g023855.1 (SB06G023855.1), Sb05g025125.1 (SB05G025125.1), Sb05g025130.1 (SB05G025130.1)
   enzyme: F-box domain containing protein, expressed, encoded by Sb02g029330.1 (SB02G029330.1)
   enzyme: ribulose-bisphosphate carboxylase, encoded by Sb08g002160.1 (SB08G002160.1), Sb01g044490.1 (SB01G044490.1)
   enzyme: expressed protein, encoded by Sb09g030040.1 (SB09G030040.1)
   enzyme: ribulose bisphosphate carboxylase small chain SSU40B, chloroplast precursor, putative, expressed, encoded by Sb05g003480.1 (SB05G003480.1)
7. 3-phosphoglycerate + ATP => 1,3-diphosphateglycerate + ADP (EC 2.7.2.3; PHOSGLYPHOS-RXN)
   enzyme: 1-aminocyclopropane-1-carboxylate synthase 1, putative, encoded by Sb03g011610.1 (SB03G011610.1), Sb01g040390.1 (SB01G040390.1), Sb01g041330.1 (SB01G041330.1), Sb02g004430.1 (SB02G004430.1), Sb01g043790.1 (SB01G043790.1), Sb02g012590.1 (SB02G012590.1), Sb02g031150.1 (SB02G031150.1), Sb02g041770.1 (SB02G041770.1), Sb01g003800.1 (SB01G003800.1), Sb01g009450.1 (SB01G009450.1), Sb01g010710.1 (SB01G010710.1), Sb01g010920.1 (SB01G010920.1), Sb01g017940.1 (SB01G017940.1), Sb01g017940.2 (SB01G017940.2), Sb10g001990.1 (SB10G001990.1), Sb10g002010.1 (SB10G002010.1), Sb10g007410.1 (SB10G007410.1), Sb01g025840.1 (SB01G025840.1), Sb01g026350.1 (SB01G026350.1), Sb10g029450.1 (SB10G029450.1), Sb10g029460.1 (SB10G029460.1), Sb10g029470.1 (SB10G029470.1), Sb10g029480.1 (SB10G029480.1), Sb09g000350.1 (SB09G000350.1), Sb08g001115.1 (SB08G001115.1), Sb07g023770.1 (SB07G023770.1), Sb07g024100.1 (SB07G024100.1), Sb07g028310.1 (SB07G028310.1), Sb06g026160.1 (SB06G026160.1), Sb05g002690.1 (SB05G002690.1), Sb01g034993.1 (SB01G034993.1), Sb01g035000.1 (SB01G035000.1), Sb04g001740.1 (SB04G001740.1), Sb04g007130.1 (SB04G007130.1), Sb04g007130.2 (SB04G007130.2), Sb04g021380.1 (SB04G021380.1), Sb04g033940.1 (SB04G033940.1), Sb03g003070.1 (SB03G003070.1)
   enzyme: ATP binding protein, putative, expressed, encoded by Sb03g026320.1 (SB03G026320.1), Sb03g028370.1 (SB03G028370.1), Sb03g045920.1 (SB03G045920.1), Sb02g000790.1 (SB02G000790.1), Sb02g001095.1 (SB02G001095.1), Sb02g003740.1 (SB02G003740.1), Sb02g029540.1 (SB02G029540.1), Sb02g033370.1 (SB02G033370.1), Sb02g033760.1 (SB02G033760.1), Sb02g034060.1 (SB02G034060.1), Sb02g036460.1 (SB02G036460.1), Sb01g010150.1 (SB01G010150.1), Sb01g013120.1 (SB01G013120.1), Sb10g023200.1 (SB10G023200.1), Sb10g023880.1 (SB10G023880.1), Sb10g024200.1 (SB10G024200.1), Sb09g018900.1 (SB09G018900.1), Sb09g021260.1 (SB09G021260.1), Sb07g025880.1 (SB07G025880.1), Sb06g019790.1 (SB06G019790.1), Sb06g033430.1 (SB06G033430.1), Sb06g033430.2 (SB06G033430.2), Sb06g034070.1 (SB06G034070.1), Sb04g006690.1 (SB04G006690.1), Sb04g006690.2 (SB04G006690.2), Sb04g022660.1 (SB04G022660.1), Sb04g026765.1 (SB04G026765.1), Sb04g029530.1 (SB04G029530.1), Sb04g030430.1 (SB04G030430.1), Sb04g032530.1 (SB04G032530.1), Sb04g032540.1 (SB04G032540.1), Sb04g037100.1 (SB04G037100.1)
   enzyme: hexokinase-1, putative, expressed, encoded by Sb03g033200.1 (SB03G033200.1), Sb03g034230.1 (SB03G034230.1), Sb03g045420.1 (SB03G045420.1), Sb09g005840.1 (SB09G005840.1), Sb09g018720.1 (SB09G018720.1), Sb09g026080.1 (SB09G026080.1), Sb03g003190.1 (SB03G003190.1)
   enzyme: 4-coumarate--CoA ligase 1, putative, encoded by Sb03g035250.1 (SB03G035250.1), Sb03g035250.2 (SB03G035250.2), Sb03g042910.1 (SB03G042910.1), Sb02g001045.1 (SB02G001045.1), Sb02g001050.1 (SB02G001050.1), Sb02g020270.1 (SB02G020270.1), Sb01g046790.1 (SB01G046790.1), Sb01g046790.2 (SB01G046790.2), Sb01g047615.1 (SB01G047615.1), Sb01g016420.1 (SB01G016420.1), Sb01g016630.1 (SB01G016630.1), Sb01g048050.1 (SB01G048050.1), Sb01g048080.1 (SB01G048080.1), Sb01g048090.1 (SB01G048090.1), Sb01g048200.1 (SB01G048200.1), Sb10g009600.1 (SB10G009600.1), Sb10g009610.1 (SB10G009610.1), Sb10g010940.1 (SB10G010940.1), Sb10g012080.1 (SB10G012080.1), Sb01g048390.1 (SB01G048390.1), Sb10g026130.1 (SB10G026130.1), Sb01g027820.1 (SB01G027820.1), Sb07g007810.1 (SB07G007810.1), Sb07g022040.1 (SB07G022040.1), Sb06g016630.1 (SB06G016630.1), Sb06g032750.1 (SB06G032750.1), Sb06g033410.1 (SB06G033410.1), Sb04g001460.1 (SB04G001460.1), Sb04g005210.1 (SB04G005210.1), Sb01g037600.1 (SB01G037600.1), Sb01g037610.1 (SB01G037610.1), Sb04g031010.1 (SB04G031010.1), Sb03g000610.1 (SB03G000610.1)
   enzyme: phosphoglycerate kinase activity, encoded by Sb03g037165.1 (SB03G037165.1), Sb07g003916.1 (SB07G003916.1)
   enzyme: pentatricopeptide repeat protein PPR868-14, putative, encoded by Sb03g037820.1 (SB03G037820.1), Sb02g000820.1 (SB02G000820.1), Sb02g003000.1 (SB02G003000.1), Sb02g003670.1 (SB02G003670.1), Sb01g003150.1 (SB01G003150.1), Sb01g005310.1 (SB01G005310.1), Sb0011s003440.1 (SB0011S003440.1), Sb10g028370.1 (SB10G028370.1), Sb08g000860.1 (SB08G000860.1), Sb01g048560.1 (SB01G048560.1), Sb06g020256.1 (SB06G020256.1), Sb05g000785.1 (SB05G000785.1), Sb05g001710.1 (SB05G001710.1), Sb03g004125.1 (SB03G004125.1)
   enzyme: terpene synthase 6, putative, expressed, encoded by Sb03g041000.1 (SB03G041000.1), Sb02g005480.1 (SB02G005480.1), Sb02g005490.1 (SB02G005490.1), Sb01g050650.1 (SB01G050650.1), Sb01g015070.1 (SB01G015070.1), Sb09g000980.1 (SB09G000980.1), Sb09g000990.1 (SB09G000990.1), Sb09g001000.1 (SB09G001000.1), Sb07g002990.1 (SB07G002990.1), Sb07g003080.1 (SB07G003080.1), Sb07g004470.1 (SB07G004470.1), Sb07g004480.1 (SB07G004480.1), Sb07g004485.1 (SB07G004485.1), Sb07g004490.1 (SB07G004490.1), Sb07g005130.1 (SB07G005130.1), Sb07g020980.1 (SB07G020980.1), Sb07g025700.1 (SB07G025700.1), Sb06g001020.1 (SB06G001020.1), Sb06g001040.1 (SB06G001040.1), Sb06g002820.1 (SB06G002820.1), Sb01g032610.1 (SB01G032610.1), Sb06g031270.1 (SB06G031270.1), Sb01g034700.1 (SB01G034700.1), Sb05g019180.1 (SB05G019180.1), Sb05g019190.1 (SB05G019190.1), Sb05g019210.1 (SB05G019210.1), Sb05g019220.1 (SB05G019220.1), Sb05g019230.1 (SB05G019230.1), Sb01g035460.1 (SB01G035460.1), Sb04g001760.1 (SB04G001760.1), Sb04g001770.1 (SB04G001770.1), Sb04g001780.1 (SB04G001780.1), Sb04g001800.1 (SB04G001800.1), Sb04g001810.1 (SB04G001810.1), Sb04g001810.2 (SB04G001810.2), Sb01g039090.1 (SB01G039090.1)
   enzyme: glutamine synthetase root isozyme 3, putative, expressed, encoded by Sb01g042450.1 (SB01G042450.1)
   enzyme: phosphoglycerate kinase, chloroplast precursor, putative, expressed, encoded by Sb01g020930.1 (SB01G020930.1), Sb10g026710.1 (SB10G026710.1), Sb10g026710.2 (SB10G026710.2), Sb10g026710.3 (SB10G026710.3), Sb09g024340.1 (SB09G024340.1), Sb04g004690.1 (SB04G004690.1), Sb04g004690.2 (SB04G004690.2)
   enzyme: unnamed (annotated "biological_process"), encoded by Sb10g023510.1 (SB10G023510.1), Sb10g023550.1 (SB10G023550.1), Sb01g033330.1 (SB01G033330.1)
   enzyme: expressed protein, encoded by Sb07g019460.1 (SB07G019460.1)
   enzyme: organic anion transporter, putative, expressed, encoded by Sb06g034090.1 (SB06G034090.1)
8. NAD(P)H + 1,3-diphosphateglycerate => NAD(P)+ + D-glyceraldehyde-3-phosphate + phosphate (EC 1.2.1.59; GAPDHSYNEC-RXN)
   no enzyme is linked to this step in the database
9. D-glyceraldehyde-3-phosphate => dihydroxy-acetone-phosphate (EC 5.3.1.1; TRIOSEPISOMERIZATION-RXN)
   enzyme: triosephosphate isomerase, chloroplast precursor, putative, expressed, encoded by Sb03g006130.1 (SB03G006130.1), Sb03g039480.1 (SB03G039480.1), Sb03g039480.2 (SB03G039480.2), Sb02g031030.1 (SB02G031030.1)
   enzyme: pyridoxin biosynthesis protein ER1, putative, expressed, encoded by Sb02g000720.1 (SB02G000720.1), Sb10g029680.1 (SB10G029680.1)
   enzyme: ap2/EREBP transcription factor, putative, encoded by Sb06g023313.1 (SB06G023313.1)
10. dihydroxy-acetone-phosphate + D-erythrose-4-phosphate => D-sedoheptulose-1,7-bisphosphate (EC 4.1.2.-; SEDOBISALDOL-RXN)
   no enzyme is linked to this step in the database
11. H2O + D-sedoheptulose-1,7-bisphosphate => phosphate + D-sedoheptulose-7-phosphate (EC 3.1.3.37; SEDOHEPTULOSE-BISPHOSPHATASE-RXN)
   no enzyme is linked to this step in the database
12. D-sedoheptulose-7-phosphate + D-glyceraldehyde-3-phosphate => D-ribose-5-phosphate + D-xylulose-5-phosphate (EC 2.2.1.1; 1TRANSKETO-RXN)
   enzyme: transketolase, encoded by Sb10g002960.1 (SB10G002960.1), Sb09g020140.1 (SB09G020140.1), Sb02g005410.1 (SB02G005410.1), Sb02g005380.1 (SB02G005380.1)
   enzyme: transketolase, chloroplast precursor, putative, expressed, encoded by Sb10g002220.1 (SB10G002220.1), Sb10g002250.1 (SB10G002250.1), Sb09g005230.1 (SB09G005230.1), Sb06g004280.1 (SB06G004280.1)
13. D-ribose-5-phosphate => D-ribulose-5-phosphate (EC 5.3.1.6; RIB5PISOM-RXN)
   enzyme: monocopper oxidase-like protein SKS1 precursor, putative, expressed, encoded by Sb03g009410.1 (SB03G009410.1), Sb01g039690.1 (SB01G039690.1), Sb03g028920.1 (SB03G028920.1), Sb03g038030.1 (SB03G038030.1), Sb03g038550.1 (SB03G038550.1), Sb03g039520.1 (SB03G039520.1), Sb03g039530.1 (SB03G039530.1), Sb03g039570.1 (SB03G039570.1), Sb03g039960.1 (SB03G039960.1), Sb03g039970.1 (SB03G039970.1), Sb03g039980.1 (SB03G039980.1), Sb03g040848.1 (SB03G040848.1), Sb02g000300.1 (SB02G000300.1), Sb02g004280.1 (SB02G004280.1), Sb02g004280.2 (SB02G004280.2), Sb02g004525.1 (SB02G004525.1), Sb02g008720.1 (SB02G008720.1), Sb02g011996.1 (SB02G011996.1), Sb0012s004320.1 (SB0012S004320.1), Sb0011s005440.1 (SB0011S005440.1), Sb01g023130.1 (SB01G023130.1), Sb10g023023.1 (SB10G023023.1), Sb10g030340.1 (SB10G030340.1), Sb09g022460.1 (SB09G022460.1), Sb09g022510.1 (SB09G022510.1), Sb08g000720.1 (SB08G000720.1), Sb08g008672.1 (SB08G008672.1), Sb08g011530.1 (SB08G011530.1), Sb08g018730.1 (SB08G018730.1), Sb07g005900.1 (SB07G005900.1), Sb07g025585.1 (SB07G025585.1), Sb07g028153.1 (SB07G028153.1), Sb05g000680.1 (SB05G000680.1), Sb05g002760.1 (SB05G002760.1), Sb05g021890.1 (SB05G021890.1), Sb05g021895.1 (SB05G021895.1), Sb05g022480.1 (SB05G022480.1), Sb05g025570.1 (SB05G025570.1), Sb05g025655.1 (SB05G025655.1), Sb05g026020.1 (SB05G026020.1), Sb05g026630.1 (SB05G026630.1), Sb04g003280.1 (SB04G003280.1), Sb04g025630.1 (SB04G025630.1), Sb04g027850.1 (SB04G027850.1), Sb04g027860.1 (SB04G027860.1), Sb01g038130.1 (SB01G038130.1), Sb04g034610.1 (SB04G034610.1), Sb04g034620.1 (SB04G034620.1)
   enzyme: ribose-5-phosphate isomerase, encoded by Sb04g002450.1 (SB04G002450.1), Sb03g024040.1 (SB03G024040.1), Sb03g000480.1 (SB03G000480.1), Sb02g042220.1 (SB02G042220.1), Sb02g035600.3 (SB02G035600.3), Sb02g035600.2 (SB02G035600.2), Sb02g035600.1 (SB02G035600.1), Sb02g035590.1 (SB02G035590.1), Sb02g012320.1 (SB02G012320.1), Sb01g047500.1 (SB01G047500.1), Sb01g035370.1 (SB01G035370.1), Sb01g028700.1 (SB01G028700.1), Sb01g019850.1 (SB01G019850.1), Sb01g006250.1 (SB01G006250.1), Sb01g006240.1 (SB01G006240.1)

Genes (347): Sb03g008050.1, Sb03g043140.1, Sb04g001123.1, Sb01g046740.1, Sb01g021020.1, Sb10g009360.1, Sb10g023850.1, Sb08g004500.1, Sb05g004590.1, Sb04g019020.1, Sb01g039980.1, Sb01g039980.2, Sb03g040900.1, Sb03g040900.2, Sb03g040900.3, Sb10g026540.1, Sb09g021620.1, Sb09g021620.2, Sb10g002960.1, Sb09g020140.1, Sb02g005410.1, Sb02g005380.1, Sb10g002220.1, Sb10g002250.1, Sb09g005230.1, Sb06g004280.1, Sb02g029250.1, Sb01g045920.1, Sb01g045920.2, Sb01g045920.3, Sb03g025350.1, Sb03g030650.1, Sb03g032810.1, Sb03g039850.1, Sb03g044010.1, Sb02g005790.1, Sb02g007030.1, Sb02g007030.2, Sb02g008790.1, Sb02g018890.1, Sb02g022140.1, Sb01g044440.1, Sb01g044440.2, Sb01g044550.1, Sb02g029240.1, Sb02g030540.1, Sb02g033930.1, Sb02g039720.1, Sb02g040430.1, Sb01g001690.1, Sb01g002980.1, Sb01g002980.2, Sb01g003310.1, Sb01g046830.1, Sb01g047150.1, Sb01g012480.1, Sb01g020220.1, Sb0012s021070.1, Sb10g021730.1, Sb10g027890.1, Sb10g028530.1, Sb10g030070.1, Sb09g000540.1, Sb09g000550.1, Sb09g006665.1, Sb09g008430.1, Sb09g022670.1, Sb09g025620.1, Sb09g025640.1, Sb09g026820.1, Sb09g028560.1, Sb08g022680.1, Sb08g022680.2, Sb08g022680.3, Sb08g023067.1, Sb07g026320.1, Sb07g026600.1, Sb06g005690.1, Sb06g012270.1, Sb06g017650.1, Sb06g019620.1, Sb06g027270.1, Sb01g033450.1, Sb06g034200.1, Sb04g000210.1, Sb04g000210.2, Sb04g000210.3, Sb04g024320.1, Sb04g030950.1, Sb04g030950.2, Sb04g033160.1, Sb03g001085.1, Sb03g020182.1, Sb02g029330.1, Sb08g002160.1, Sb01g044490.1, Sb09g030040.1, Sb07g006425.1, Sb06g023855.1, Sb05g003480.1, Sb05g025125.1, Sb05g025130.1, Sb03g011610.1, Sb01g040390.1, Sb03g026320.1, Sb03g028370.1, Sb01g041330.1, Sb03g033200.1, Sb03g034230.1, Sb03g035250.1, Sb03g035250.2, Sb03g037165.1, Sb03g037820.1, Sb03g041000.1, Sb03g042910.1, Sb01g042450.1, Sb03g045420.1, Sb03g045920.1, Sb02g000790.1, Sb02g000820.1, Sb02g001045.1, Sb02g001050.1, Sb02g001095.1, Sb02g003000.1, Sb02g003670.1, Sb02g003740.1, Sb02g004430.1, Sb02g005480.1, Sb02g005490.1, Sb01g043790.1, Sb02g012590.1, Sb02g020270.1, Sb02g029540.1, Sb02g031150.1, Sb02g033370.1, Sb02g033760.1, Sb02g034060.1, Sb02g036460.1, Sb02g041770.1, Sb01g003150.1, Sb01g046790.1, Sb01g046790.2, Sb01g003800.1, Sb01g005310.1, Sb01g009450.1, Sb01g010150.1, Sb01g010710.1, Sb01g010920.1, Sb01g013120.1, Sb01g050650.1, Sb01g047615.1, Sb01g015070.1, Sb01g016420.1, Sb01g016630.1, Sb01g017940.1, Sb01g017940.2, Sb01g048050.1, Sb01g048080.1, Sb01g020930.1, Sb01g048090.1, Sb0011s003440.1, Sb01g048200.1, Sb10g001990.1, Sb10g002010.1, Sb10g007410.1, Sb10g009600.1, Sb10g009610.1, Sb10g010940.1, Sb10g012080.1, Sb10g023200.1, Sb10g023510.1, Sb10g023550.1, Sb10g023880.1, Sb10g024200.1, Sb01g025840.1, Sb01g048390.1, Sb10g026130.1, Sb10g026710.1, Sb10g026710.2, Sb10g026710.3, Sb10g028370.1, Sb01g026350.1, Sb10g029450.1, Sb10g029460.1, Sb10g029470.1, Sb10g029480.1, Sb09g000350.1, Sb09g000980.1, Sb09g000990.1, Sb09g001000.1, Sb09g005840.1, Sb01g027820.1, Sb09g018720.1, Sb09g018900.1, Sb09g021260.1, Sb09g024340.1, Sb09g026080.1, Sb08g000860.1, Sb08g001115.1, Sb07g002990.1, Sb07g003080.1, Sb07g003916.1, Sb07g004470.1, Sb07g004480.1, Sb07g004485.1, Sb07g004490.1, Sb07g005130.1, Sb07g007810.1, Sb07g019460.1, Sb07g020980.1, Sb07g022040.1, Sb07g023770.1, Sb07g024100.1, Sb07g025700.1, Sb07g025880.1, Sb01g048560.1, Sb07g028310.1, Sb06g001020.1, Sb06g001040.1, Sb06g002820.1, Sb06g016630.1, Sb01g032610.1, Sb06g019790.1, Sb06g020256.1, Sb06g026160.1, Sb01g033330.1, Sb06g031270.1, Sb06g032750.1, Sb06g033410.1, Sb06g033430.1, Sb06g033430.2, Sb06g034070.1, Sb06g034090.1, Sb05g000785.1, Sb05g001710.1, Sb05g002690.1, Sb01g034700.1, Sb05g019180.1, Sb05g019190.1, Sb05g019210.1, Sb05g019220.1, Sb05g019230.1, Sb01g034993.1, Sb01g035000.1, Sb01g035460.1, Sb04g001460.1, Sb04g001740.1, Sb04g001760.1, Sb04g001770.1, Sb04g001780.1, Sb04g001800.1, Sb04g001810.1, Sb04g001810.2, Sb04g004690.1, Sb04g004690.2, Sb04g005210.1, Sb04g006690.1, Sb04g006690.2, Sb04g007130.1, Sb04g007130.2, Sb04g021380.1, Sb04g022660.1, Sb01g037600.1, Sb01g037610.1, Sb04g026765.1, Sb04g029530.1, Sb04g030430.1, Sb04g031010.1, Sb04g032530.1, Sb04g032540.1, Sb04g033940.1, Sb04g037100.1, Sb03g000610.1, Sb03g003070.1, Sb03g003190.1, Sb01g039090.1, Sb03g004125.1, Sb03g006130.1, Sb03g039480.1, Sb03g039480.2, Sb02g000720.1, Sb02g031030.1, Sb10g029680.1, Sb06g023313.1, Sb03g009410.1, Sb01g039690.1, Sb03g028920.1, Sb03g038030.1, Sb03g038550.1, Sb03g039520.1, Sb03g039530.1, Sb03g039570.1, Sb03g039960.1, Sb03g039970.1, Sb03g039980.1, Sb03g040848.1, Sb02g000300.1, Sb02g004280.1, Sb02g004280.2, Sb02g004525.1, Sb02g008720.1, Sb02g011996.1, Sb04g002450.1, Sb03g024040.1, Sb03g000480.1, Sb02g042220.1, Sb02g035600.3, Sb02g035600.2, Sb02g035600.1, Sb02g035590.1, Sb02g012320.1, Sb01g047500.1, Sb01g035370.1, Sb01g028700.1, Sb01g019850.1, Sb01g006250.1, Sb01g006240.1, Sb0012s004320.1, Sb0011s005440.1, Sb01g023130.1, Sb10g023023.1, Sb10g030340.1, Sb09g022460.1, Sb09g022510.1, Sb08g000720.1, Sb08g008672.1, Sb08g011530.1, Sb08g018730.1, Sb07g005900.1, Sb07g025585.1, Sb07g028153.1, Sb05g000680.1, Sb05g002760.1, Sb05g021890.1, Sb05g021895.1, Sb05g022480.1, Sb05g025570.1, Sb05g025655.1, Sb05g026020.1, Sb05g026630.1, Sb04g003280.1, Sb04g025630.1, Sb04g027850.1, Sb04g027860.1, Sb01g038130.1, Sb04g034610.1, Sb04g034620.1
